Inositol phosphate metabolism - Corynebacterium hansenii
KEGG pathway chan00562
Organism: Corynebacterium hansenii (Prokaryotes > Bacteria > Actinomycetota > Corynebacterium)
The steps and any description are KEGG's general ones. This genome's genes are matched to them by orthology.
Class: Metabolism > Carbohydrate metabolism

Reactions:
1D-myo-Inositol 3-phosphate => myo-Inositol. 1D-myo-Inositol 3-phosphate + H2O <=> myo-Inositol + Orthophosphate (R01187, EC 3.1.3.25). Catalysed by myo-inositol-1(or 4)-monophosphatase: suhB1 (CHAN_06210), impA (CHAN_08055).
Inositol 1-phosphate => myo-Inositol. Inositol 1-phosphate + H2O <=> myo-Inositol + Orthophosphate (R01185, EC 3.1.3.25). Catalysed by myo-inositol-1(or 4)-monophosphatase: suhB1, impA.
3-Oxopropanoate => Acetyl-CoA. 3-Oxopropanoate + CoA + NAD+ <=> Acetyl-CoA + CO2 + NADH + H+ (R00705, EC 1.2.1.18, 1.2.1.27). Catalysed by malonate-semialdehyde dehydrogenase (acetylating) / methylmalonate-semialdehyde dehydrogenase: mmsA1 (CHAN_03955), mmsA2 (CHAN_11550).
3-Oxopropanoate => Acetyl-CoA. 3-Oxopropanoate + CoA + NADP+ <=> Acetyl-CoA + CO2 + NADPH + H+ (R00706, EC 1.2.1.18). Catalysed by malonate-semialdehyde dehydrogenase (acetylating) / methylmalonate-semialdehyde dehydrogenase: mmsA1, mmsA2.
Glycerone phosphate => D-Glyceraldehyde 3-phosphate. D-Glyceraldehyde 3-phosphate <=> Glycerone phosphate (R01015, EC 5.3.1.1). Catalysed by triosephosphate isomerase (TIM): tpiA (CHAN_06740).
1D-myo-Inositol 3-phosphate => 1-Phosphatidyl-1D-myo-inositol 3-phosphate. 1D-myo-Inositol 3-phosphate + CDP-diacylglycerol <=> 1-Phosphatidyl-1D-myo-inositol 3-phosphate + CMP (R13328, EC 2.7.8.-). Catalysed by phosphatidylinositol phosphate synthase: pgsA2 (CHAN_06365).
myo-Inositol 4-phosphate => myo-Inositol. myo-Inositol 4-phosphate + H2O <=> myo-Inositol + Orthophosphate (R01186, EC 3.1.3.25). Catalysed by myo-inositol-1(or 4)-monophosphatase: suhB1, impA.
D-Glucose 6-phosphate <=> 1D-myo-Inositol 3-phosphate (R07324, EC 5.5.1.4). Catalysed by myo-inositol-1-phosphate synthase: ino1 (CHAN_13560).
